Organism: Pseudothauera lacus. Proteins placed by automatic annotation (unreviewed entries).

Sub-pathway: AMP from ADP
Step 1 of 1: adenylate kinase (EC 2.7.4.3). Genes: adk (C8261_00795, A0A2T4IJR4)
  AMP + ATP = 2 ADP [RHEA:12973]

Pathway: AMP biosynthesis via salvage pathway (purine metabolism) in Pseudothauera lacus.
